A KEGG organism pathway
Organism: Nanchangia anserum (Prokaryotes > Bacteria > Actinomycetota > Nanchangia)
Genes are placed on KEGG's reference pathway by orthology. The organism may not use every step.

Reaction sequence 1
1. UDP-glucose <=> UDP-alpha-D-galactose (R00291, EC 5.1.3.2). Catalysed by UDP-glucose 4-epimerase: galE (H8R18_01770).
2. UDP-alpha-D-galactose <=> UDP-alpha-D-galactofuranose (R00505, EC 5.4.99.9). Catalysed by UDP-galactopyranose mutase: glf (H8R18_01795).

Reaction sequence 2 (genes listed for only part of it)
1. D-Galactose <=> alpha-D-Galactose (R10619, EC 5.1.3.3). Catalysed by aldose 1-epimerase: H8R18_06105.
2. alpha-D-Galactose => alpha-D-Galactose 1-phosphate. ATP + alpha-D-Galactose <=> ADP + alpha-D-Galactose 1-phosphate (R01092, EC 2.7.1.6). Catalysed by galactokinase: galK (H8R18_01575).
3. alpha-D-Galactose 1-phosphate + UDP-glucose <=> UDP-alpha-D-galactose + D-Glucose 1-phosphate. Reaction R00955. No gene is listed for this step.
4. UDP-alpha-D-galactose <=> UDP-glucose. Reaction R00291 (galE), as in step 1 of reaction sequence 1.

Further reactions
- D-Tagatose 6-phosphate <=> D-Tagatose 1,6-bisphosphate. D-Tagatose 6-phosphate + ATP <=> D-Tagatose 1,6-bisphosphate + ADP (R03236, EC 2.7.1.11). Catalysed by 6-phosphofructokinase 2: H8R18_00405.
- D-Tagatose 6-phosphate <=> D-Tagatose 1,6-bisphosphate. CTP + D-Tagatose 6-phosphate <=> CDP + D-Tagatose 1,6-bisphosphate (R03237, EC 2.7.1.11). Catalysed by 6-phosphofructokinase 2: H8R18_00405.
- D-Tagatose 6-phosphate <=> D-Tagatose 1,6-bisphosphate. UTP + D-Tagatose 6-phosphate <=> UDP + D-Tagatose 1,6-bisphosphate (R03238, EC 2.7.1.11). Catalysed by 6-phosphofructokinase 2: H8R18_00405.
- D-Tagatose 6-phosphate <=> D-Tagatose 1,6-bisphosphate. ITP + D-Tagatose 6-phosphate <=> IDP + D-Tagatose 1,6-bisphosphate (R03239, EC 2.7.1.11). Catalysed by 6-phosphofructokinase 2: H8R18_00405.
- D-Galactose <=> D-Tagatose (R13545, EC 5.3.1.4). Catalysed by L-arabinose isomerase: araA (H8R18_01090).
- Galactan => D-Galactose. Galactan + H2O <=> D-Galactose + Galactan (R01105, EC 3.2.1.23). Catalysed by beta-galactosidase: H8R18_00490, H8R18_07695.
- alpha-D-Galactosyl-(1->3)-1D-myo-inositol <=> D-Galactose + myo-Inositol. alpha-D-Galactosyl-(1->3)-1D-myo-inositol + H2O <=> myo-Inositol + D-Galactose (R01194, EC 3.2.1.22). Catalysed by alpha-galactosidase: H8R18_03480.
- Raffinose => Sucrose. Raffinose + H2O <=> D-Galactose + Sucrose (R01103, EC 3.2.1.22). Catalysed by alpha-galactosidase: H8R18_03480.
- Sucrose => D-Glucose + D-Fructose. Sucrose + H2O <=> D-Fructose + D-Glucose (R00801, EC 3.2.1.20, 3.2.1.26). Catalysed by alpha-glucosidase: H8R18_07105; beta-fructofuranosidase: H8R18_05615, H8R18_06285.
- Raffinose => Melibiose. Raffinose + H2O <=> Melibiose + D-Fructose (R02410, EC 3.2.1.26). Catalysed by beta-fructofuranosidase: H8R18_05615, H8R18_06285.
- Melibiose => D-Galactose + D-Glucose. Melibiose + H2O <=> D-Galactose + D-Glucose (R01101, EC 3.2.1.22). Catalysed by alpha-galactosidase: H8R18_03480.
- Stachyose => D-Galactose + Raffinose. Stachyose + H2O <=> Raffinose + D-Galactose (R03634, EC 3.2.1.22). Catalysed by alpha-galactosidase: H8R18_03480.
- Stachyose => D-Gal alpha 1->6D-Gal alpha 1->6D-Glucose. Stachyose + H2O <=> D-Gal alpha 1->6D-Gal alpha 1->6D-Glucose + D-Fructose (R03635, EC 3.2.1.26). Catalysed by beta-fructofuranosidase: H8R18_05615, H8R18_06285.
- D-Gal alpha 1->6D-Gal alpha 1->6D-Glucose => Melibiose + D-Galactose. D-Gal alpha 1->6D-Gal alpha 1->6D-Glucose + H2O <=> D-Galactose + Melibiose (R05549, EC 3.2.1.22). Catalysed by alpha-galactosidase: H8R18_03480.
- D-Glucose 1-phosphate <=> UDP-glucose. UTP + D-Glucose 1-phosphate <=> Diphosphate + UDP-glucose (R00289, EC 2.7.7.9). Catalysed by UTP--glucose-1-phosphate uridylyltransferase: H8R18_07720.
- 3-beta-D-Galactosyl-sn-glycerol <=> Glycerol + D-Galactose. 3-beta-D-Galactosyl-sn-glycerol + H2O <=> D-Galactose + Glycerol (R01104, EC 3.2.1.22). Catalysed by alpha-galactosidase: H8R18_03480.
- Epimelibiose <=> D-Mannose + D-Galactose. Epimelibiose + H2O <=> D-Mannose + D-Galactose (R01329, EC 3.2.1.22). Catalysed by alpha-galactosidase: H8R18_03480.
- Melibiitol <=> D-Sorbitol + D-Galactose. Melibiitol + H2O <=> D-Sorbitol + D-Galactose (R02926, EC 3.2.1.22). Catalysed by alpha-galactosidase: H8R18_03480.

This pathway is Galactose metabolism - Nanchangia anserum.
KEGG pathway wik00052
Class: Metabolism > Carbohydrate metabolism

Modules complete in this genome
- UDP-Galf biosynthesis, UDP-Glc => UDP-Galf (M01004)
